MapMan bin: Vesicle trafficking > exocytic trafficking > secretory vesicle trafficking > membrane trafficking factor (GFS9)
Species: Cenchrus purpureus
Database: MapMan bin assignment (PLAZA 5.0)
Identifier: 22.5.3.1
Parent bin: Vesicle trafficking > exocytic trafficking > secretory vesicle trafficking

Genes assigned to this bin (1):
- GWHGAORA029694
